UMP biosynthesis via de novo pathway in Pseudohalioglobus sediminis

Class: Pyrimidine metabolism. Proteins placed by automatic annotation (unreviewed entries).

Sub-pathway: (S)-dihydroorotate from bicarbonate
Step 1 of 3: carbamoyl-phosphate synthase (glutamine-hydrolyzing) (EC 6.3.5.5); glutaminase (EC 3.5.1.2). Genes: carA (F0M18_13345, A0A5B0WUE5)
  hydrogencarbonate + L-glutamine + 2 ATP + H2O = carbamoyl phosphate + L-glutamate + 2 ADP + phosphate + 2 H(+) [RHEA:18633]
  L-glutamine + H2O = L-glutamate + NH4(+) [RHEA:15889]
Step 1 of 3: carbamoyl-phosphate synthase (glutamine-hydrolyzing) (EC 6.3.5.5); carbamoyl-phosphate synthase (ammonia) (EC 6.3.4.16). Genes: carB (F0M18_13340, A0A5B0WT26)
  hydrogencarbonate + L-glutamine + 2 ATP + H2O = carbamoyl phosphate + L-glutamate + 2 ADP + phosphate + 2 H(+) [RHEA:18633]
  hydrogencarbonate + NH4(+) + 2 ATP = carbamoyl phosphate + 2 ADP + phosphate + 2 H(+) [RHEA:18029]
Step 2 of 3: aspartate carbamoyltransferase (EC 2.1.3.2). Genes: pyrB (F0M18_17780, A0A5B0WN10)
  carbamoyl phosphate + L-aspartate = N-carbamoyl-L-aspartate + phosphate + H(+) [RHEA:20013]
Step 3 of 3: dihydroorotase (EC 3.5.2.3). Genes: pyrC (F0M18_13130, A0A5B0WVU5)
  (S)-dihydroorotate + H2O = N-carbamoyl-L-aspartate + H(+) [RHEA:24296]

Sub-pathway: UMP from orotate
Step 1 of 2: orotate phosphoribosyltransferase (EC 2.4.2.10). Genes: pyrE (F0M18_11605, A0A5B0WTP1)
  orotidine 5'-phosphate + diphosphate = orotate + 5-phospho-alpha-D-ribose 1-diphosphate [RHEA:10380]
Step 2 of 2: orotidine-5'-phosphate decarboxylase (EC 4.1.1.23). Genes: pyrF (F0M18_07100, A0A5B0X295)
  orotidine 5'-phosphate + H(+) = UMP + CO2 [RHEA:11596]

Not placed at a step:
Other members. Genes: F0M18_19245 (A0A5B0WMG9), F0M18_14130 (A0A5B0WQZ2)
